# KEGG_PHOTOSYSTEM_II_OXYGEN-EVOLVING_ENHANCER_PROTEIN_3

Organism: Populus trichocarpa
Source: PlantGSEA

photosystem II oxygen-evolving enhancer protein 3

Genes (3):
Potri.001G416400, Potri.010G166800, Potri.011G031300
